Thiamine diphosphate biosynthesis in Ornithinicoccus hortensis

Class: Cofactor biosynthesis. Proteins placed by automatic annotation (unreviewed entries).

Sub-pathway: thiamine diphosphate from thiamine phosphate
Step 1 of 1: thiamine-phosphate kinase (EC 2.7.4.16). Genes: thiL (FB467_1837, A0A542YRM6)
  thiamine phosphate + ATP = thiamine diphosphate + ADP [RHEA:15913]

Not placed at a step:
Member: pyridoxal kinase (EC 2.7.1.35). Genes: FB467_0323 (A0A542YMD9)
  pyridoxal + ATP = pyridoxal 5'-phosphate + ADP + H(+) [RHEA:10224]
